CDP-diacylglycerol biosynthesis IV

Organism: Zea mays CML247
Source: MaizeGDB_E2P2_CML247 E2P2 pathway table (computationally predicted pathway/genome database)

Identifier: PWYQT-4482
Synonyms: CDP-diacylglycerol biosynthesis (plastidic)
Pathway class: Pathways
Evidence in the reference record: author statement
References: PMID 22303259

Reaction steps:
1. sn-glycerol 3-phosphate + an oleoyl-[acp] => a soluble [acyl-carrier protein] + 1-oleoyl-sn-glycerol 3-phosphate (EC 2.3.1.15; RXNQT-4391)
   enzyme: glycerol-3-phosphate 1-O-acyltransferase, encoded by Zm00023ab006190, Zm00023ab025630, Zm00023ab050220, Zm00023ab058380, Zm00023ab065420, Zm00023ab118700, Zm00023ab130940, Zm00023ab140730, Zm00023ab151450, Zm00023ab163380, Zm00023ab177810, Zm00023ab231000, Zm00023ab298470, Zm00023ab332780, Zm00023ab358280, Zm00023ab361990, Zm00023ab369780, Zm00023ab407100
2. 1-oleoyl-sn-glycerol 3-phosphate + a palmitoyl-[acp] => a soluble [acyl-carrier protein] + 1-18:1-2-16:0-phosphatidate (EC 2.3.1.51; RXNQT-4388)
   enzyme: 1-acylglycerol-3-phosphate O-acyltransferase, encoded by Zm00023ab106120, Zm00023ab118000, Zm00023ab155360, Zm00023ab170350, Zm00023ab227010, Zm00023ab300920
3. CTP + 1-18:1-2-16:0-phosphatidate + H+ => CDP-1-18:1(9Z)-2-16:0-glycerol + diphosphate (EC 2.7.7.41; RXNQT-4389)
   enzyme: phosphatidate cytidylyltransferase, encoded by Zm00023ab101020, Zm00023ab102990, Zm00023ab156760, Zm00023ab207270, Zm00023ab214750, Zm00023ab237370, Zm00023ab381610
4. CDP-1-18:1(9Z)-2-16:0-glycerol + sn-glycerol 3-phosphate => CMP + H+ + phosphatidylglycerolphosphate (1-oleoyl, 2-palmitoyl) (EC 2.7.8.5; RXNQT-4392)
   enzyme: CDP-diacylglycerol--glycerol-3-phosphate 1-phosphatidyltransferase, encoded by Zm00023ab154970

Genes (32): Zm00023ab006190, Zm00023ab025630, Zm00023ab050220, Zm00023ab058380, Zm00023ab065420, Zm00023ab118700, Zm00023ab130940, Zm00023ab140730, Zm00023ab151450, Zm00023ab163380, Zm00023ab177810, Zm00023ab231000, Zm00023ab298470, Zm00023ab332780, Zm00023ab358280, Zm00023ab361990, Zm00023ab369780, Zm00023ab407100, Zm00023ab106120, Zm00023ab118000, Zm00023ab155360, Zm00023ab170350, Zm00023ab227010, Zm00023ab300920, Zm00023ab101020, Zm00023ab102990, Zm00023ab156760, Zm00023ab207270, Zm00023ab214750, Zm00023ab237370, Zm00023ab381610, Zm00023ab154970
